MapMan bin: Cell division > plastid division > plastidic peptidoglycan system
Species: Zea mays
Database: MapMan bin assignment (MapMan store resource 537)
Identifier: 13.5.5
Parent bin: Cell division > plastid division
Child terms with annotated genes: Cell division > plastid division > plastidic peptidoglycan system > UDP-N-acetylmuramic acid pentapeptide formation (2); Cell division > plastid division > plastidic peptidoglycan system > GlcNAc:UDP-N-acetylmuramic acid pentapeptide-PP-undecaprenol formation (2)

Cell division > plastid division > plastidic peptidoglycan system > UDP-N-acetylmuramic acid pentapeptide formation (2):
LOC100383342, MURE

Cell division > plastid division > plastidic peptidoglycan system > GlcNAc:UDP-N-acetylmuramic acid pentapeptide-PP-undecaprenol formation (2):
LOC100272783, LOC100283509
